FAD biosynthesis in Tessaracoccus antarcticus

Class: Cofactor biosynthesis. Proteins placed by automatic annotation (unreviewed entries).

Sub-pathway: FAD from FMN
Step 1 of 1: FAD synthase (EC 2.7.7.2); riboflavin kinase (EC 2.7.1.26). Genes: EAX62_08530 (A0A3M0GDV4)
  FMN + ATP + H(+) = FAD + diphosphate [RHEA:17237]
  riboflavin + ATP = FMN + ADP + H(+) [RHEA:14357]
